A KEGG organism pathway
Organism: Thalassotalea nanhaiensis (Prokaryotes > Bacteria > other Gammaproteobacteria > Thalassotalea)
Genes are placed on KEGG's reference pathway by orthology. The organism may not use every step.
Only part of this genome's gene assignments is listed here.

Reaction sequence 1:
(1) Starch => D-Glucose 1-phosphate. Starch + Orthophosphate <=> Amylose + D-Glucose 1-phosphate (R02111, EC 2.4.1.1). Catalysed by 4-alpha-glucanotransferase: malQ (RI845_00710).
(2) D-Glucose 1-phosphate <=> D-Glucose 6-phosphate (R08639, EC 5.4.2.2). Catalysed by phosphoglucomutase: pgm (RI845_08560).

Further reactions:
Amylose <=> Starch (R02110, EC 2.4.1.18). Catalysed by 1,4-alpha-glucan branching enzyme: glgB (RI845_00700).
Starch => Maltodextrin. Starch + n H2O <=> (n+1) Maltodextrin (R11261, EC 3.2.1.68). Catalysed by isoamylase: glgX (RI845_00705).
D-Glucose 1-phosphate => UDP-glucose. UTP + D-Glucose 1-phosphate <=> Diphosphate + UDP-glucose (R00289, EC 2.7.7.9). Catalysed by UTP--glucose-1-phosphate uridylyltransferase: galU (RI845_12905).
D-Glucose 6-phosphate <=> D-Fructose 6-phosphate (R00771, EC 5.3.1.9). Catalysed by glucose-6-phosphate isomerase: pgi (RI845_05275), pgi (RI845_06445), pgi (RI845_16325).
Cellobiose => D-Glucose. Cellobiose + H2O <=> 2 D-Glucose (R00306, EC 3.2.1.21). Catalysed by beta-glucosidase: RI845_14960; beta-glucosidase: RI845_04400.
Cellodextrin => Cellobiose + D-Glucose. Cellodextrin + (n-2) H2O <=> (n-2) D-Glucose + Cellobiose (R02887, EC 3.2.1.21). Catalysed by beta-glucosidase: RI845_14960; beta-glucosidase: RI845_04400.
Maltose => D-Glucose. Maltose + H2O <=> 2 D-Glucose (R00028, EC 3.2.1.20). Catalysed by alpha-glucosidase: RI845_00785.
Maltose => D-Glucose + Amylose. Amylose + n D-Glucose <=> n Maltose (R05196, EC 2.4.1.25). Catalysed by 4-alpha-glucanotransferase: malQ.
Sucrose => D-Glucose + D-Fructose. Sucrose + H2O <=> D-Fructose + D-Glucose (R00801, EC 3.2.1.20). Catalysed by alpha-glucosidase: RI845_00785.
beta-D-Glucoside => D-Glucose. beta-D-Glucoside + H2O <=> D-Glucose + ROH (R03527, EC 3.2.1.21). Catalysed by beta-glucosidase: RI845_14960; beta-glucosidase: RI845_04400.

This pathway is Starch and sucrose metabolism - Thalassotalea nanhaiensis.
KEGG pathway tnn00500
Class: Metabolism > Carbohydrate metabolism

Modules complete in this genome:
Glycogen degradation, glycogen => glucose-6P (M00855)
